Akkermansia muciniphila EB-AMDK-22
==================================

Carbohydrate-active enzymes of this genome, by CAZy family (locus or protein name [GenBank protein]).
Taxonomy ID: 239935
Lineage: cellular organisms; Bacteria; Pseudomonadati; PVC group; Verrucomicrobiota; Verrucomicrobiia; Verrucomicrobiales; Akkermansiaceae; Akkermansia
Glycoside Hydrolases (GH) in 63 proteins; GlycosylTransferases (GT) in 50 proteins; Polysaccharide Lyases (PL) in 1 proteins; Carbohydrate Esterases (CE) in 4 proteins; Carbohydrate-Binding Modules (CBM) in 9 proteins

GH2
  C1O62_04735 [QAA68589.1]
  C1O62_03130 [QAA69861.1]
  C1O62_09115 (fragment) [QAA69954.1]
  C1O62_09120 [QAA69356.1]
  C1O62_01895 [QAA68091.1]
  C1O62_09110 (fragment) [QAA69355.1]
  C1O62_09125 [QAA69357.1]
GH3
  C1O62_11480 [QAA69759.1]
GH13
  C1O62_08995 [QAA69335.1]
  C1O62_09920 [QAA69488.1]
  C1O62_09595 [QAA69437.1]
GH16
  C1O62_05075 [QAA68648.1]
  C1O62_11475 [QAA69758.1]
  C1O62_04215 [QAA68504.1]
GH20
  C1O62_11645 [QAA69787.1]
  C1O62_02395 [QAA68182.1]
  C1O62_10485 [QAA69587.1]
  C1O62_10945 [QAA69985.1]
  C1O62_02250 [QAA69851.1]
  C1O62_09135 [QAA69358.1]
  C1O62_05900 [QAA68788.1]
  C1O62_05040 [QAA68642.1]
  C1O62_10940 [QAA69662.1]
  C1O62_11730 [QAA69803.1]
  C1O62_09940 [QAA69492.1]
GH27
  C1O62_06785 [QAA68943.1]
GH29
  C1O62_04890 (fragment) [QAA68613.1]
  C1O62_06745 [QAA68937.1]
  C1O62_00045 [QAA67770.1]
  C1O62_02370 [QAA68177.1]
GH29+CBM32
  C1O62_04895 (fragment) [QAA68614.1]
GH31
  C1O62_10230 [QAA69543.1]
GH31+CBM32
  C1O62_05735 [QAA68762.1]
GH33
  C1O62_10060 [QAA69513.1]
  C1O62_03570 [QAA68391.1]
GH35
  C1O62_04460 [QAA68545.1]
GH35+CBM32
  C1O62_09250 [QAA69377.1]
GH36
  C1O62_01435 [QAA68020.1]
  C1O62_03015 [QAA68296.1]
  C1O62_04960 [QAA68626.1]
GH43
  C1O62_04080 [QAA68482.1]
GH57
  C1O62_10220 [QAA69541.1]
GH63
  C1O62_07210 [QAA69012.1]
GH77
  C1O62_08910 [QAA69318.1]
GH84
  C1O62_00340 [QAA67818.1]
  C1O62_02455 (fragment) [QAA68194.1]
GH89
  C1O62_06985 [QAA68976.1]
  C1O62_06990 [QAA68977.1]
  C1O62_00380 [QAA67824.1]
GH95
  C1O62_01280 [QAA67990.1]
  C1O62_06380 [QAA68874.1]
GH97
  C1O62_07840 (fragment) [QAA69128.1]
GH105
  C1O62_05015 [QAA68637.1]
GH109
  C1O62_05315 [QAA68690.1]
  C1O62_00080 [QAA67776.1]
GH110
  C1O62_08095 [QAA69171.1]
GH115
  C1O62_08515 (fragment) [QAA69249.1]
  C1O62_08520 (fragment) [QAA69250.1]
GH177
  C1O62_06935 [QAA68971.1]
GH181
  C1O62_08535 (fragment) [QAA69252.1]
  C1O62_08530 (fragment) [QAA69251.1]
GT2
  C1O62_11400 [QAA69745.1]
  C1O62_11355 [QAA69736.1]
  C1O62_11420 [QAA69749.1]
  C1O62_11345 [QAA69734.1]
  C1O62_03620 [QAA68399.1]
  C1O62_03615 [QAA68398.1]
  C1O62_06110 [QAA68828.1]
  C1O62_08705 [QAA69280.1]
  C1O62_05415 [QAA68709.1]
  C1O62_02920 [QAA68280.1]
  C1O62_04375 [QAA68532.1]
  C1O62_11335 [QAA69732.1]
  C1O62_05425 [QAA68711.1]
  C1O62_05440 [QAA68714.1]
  C1O62_08700 [QAA69279.1]
  C1O62_09670 [QAA69448.1]
  C1O62_04390 [QAA68534.1]
GT4
  C1O62_11365 [QAA69738.1]
  C1O62_11390 [QAA69743.1]
  C1O62_11395 [QAA69744.1]
  C1O62_02620 [QAA68224.1]
  C1O62_04400 [QAA68536.1]
  C1O62_06150 [QAA68835.1]
  C1O62_11370 [QAA69739.1]
  C1O62_10225 [QAA69542.1]
GT8
  C1O62_04370 [QAA68531.1]
  C1O62_03625 [QAA68400.1]
  C1O62_05405 [QAA68707.1]
GT9
  C1O62_04380 [QAA68533.1]
GT10
  C1O62_04405 [QAA68537.1]
GT11
  C1O62_06485 [QAA68888.1]
  C1O62_05420 [QAA68710.1]
GT19
  C1O62_11135 [QAA69698.1]
GT26
  C1O62_05095 [QAA68650.1]
GT28
  C1O62_05580 [QAA68738.1]
  C1O62_03855 (MurG) [QAA68441.1]
GT30
  C1O62_02795 [QAA68258.1]
GT32
  C1O62_06490 [QAA68889.1]
GT35
  C1O62_01545 [QAA68035.1]
GT51
  C1O62_11570 [QAA69773.1]
  C1O62_01210 [QAA67976.1]
  C1O62_07105 [QAA68997.1]
GT101
  C1O62_11350 [QAA69735.1]
GT119
  C1O62_03850 [QAA68440.1]
GTnc
  C1O62_03645 [QAA68404.1]
  C1O62_04415 [QAA68539.1]
  C1O62_03640 [QAA68403.1]
  C1O62_06480 [QAA68887.1]
  C1O62_11375 [QAA69740.1]
  C1O62_04255 [QAA68512.1]
PL38
  C1O62_04500 [QAA68549.1]
CE4
  C1O62_08285 [QAA69207.1]
CE9
  C1O62_05455 (NagA) [QAA68717.1]
CE11
  C1O62_10455 [QAA69581.1]
CE20
  C1O62_02685 [QAA68237.1]
CBM32
  C1O62_01890 [QAA68090.1]
CBM32+GH123
  C1O62_04635 [QAA68572.1]
CBM50
  C1O62_04720 [QAA68587.1]
CBM50+CBM50
  C1O62_03845 [QAA68439.1]
CBM51
  C1O62_07950 [QAA69146.1]
CBM51+GH110
  C1O62_02825 [QAA68264.1]